2599927.4 (emmamglass/ProbioticsAndWomensHealth): genome-scale metabolic model of Francisella salimarina
File 2599927.4.sbml in the GitHub repository emmamglass/ProbioticsAndWomensHealth.

The model has 1127 reactions, 1221 metabolites and 698 genes. Metabolites by compartment: cytosol 1168, extracellular 53.
The model file names no subsystems; reactions are grouped by the subsystem or pathway that their identifiers have in BiGG, VMH, KEGG or MetaCyc, so a group may be only a fragment of its pathway.

Subsystems (reactions, genes):
- Reactions with no subsystem: 93, 83
- Purine metabolism: 68, 52
- Pyrimidine metabolism: 60, 43
- Exchange and demand reactions: 54, 0
- Transport: 46, 0
- Fatty acid biosynthesis: 42, 24
- Arginine and proline metabolism: 26, 28
- Glycine, serine and threonine metabolism: 26, 31
- Fatty acid elongation: 25, 4
- Glycolysis / Gluconeogenesis: 24, 32
- Metabolism of xenobiotics by cytochrome P450: 24, 6
- Cysteine and methionine metabolism: 21, 18
- Porphyrin and chlorophyll metabolism: 20, 19
- Alanine, aspartate and glutamate metabolism: 19, 29
- Phenylalanine, tyrosine and tryptophan biosynthesis: 19, 23
- Ubiquinone and other terpenoid-quinone biosynthesis: 19, 21
- Amino sugar and nucleotide sugar metabolism: 18, 19
- Nicotinate and nicotinamide metabolism: 17, 16
- Lipopolysaccharide biosynthesis: 16, 19
- Valine, leucine and isoleucine biosynthesis: 16, 9
- Pentose phosphate pathway: 14, 15
- Folate biosynthesis: 14, 12
- Valine, leucine and isoleucine degradation: 13, 6
- One carbon pool by folate: 12, 12
- Citrate cycle (TCA cycle): 12, 16
- Pantothenate and CoA biosynthesis: 12, 11
- Glycerophospholipid metabolism: 12, 12
- Histidine metabolism: 12, 12
- Drug metabolism - other enzymes: 12, 11
- Pyruvate metabolism: 11, 15
- Fructose and mannose metabolism: 11, 13
- Terpenoid backbone biosynthesis: 10, 9
- Glutathione metabolism: 10, 10
- Chlorocyclohexane and chlorobenzene degradation: 10, 5
- Riboflavin metabolism: 10, 11
- Thiamine metabolism: 10, 8
- Lysine biosynthesis: 10, 13
- Starch and sucrose metabolism: 9, 11
- Phenylalanine metabolism: 9, 16
- Methane metabolism: 9, 9
- Fatty Acid Degradation: 8, 5
- Glycerolipid metabolism: 8, 8
- Chloroalkane and chloroalkene degradation: 8, 5
- Glyoxylate and dicarboxylate metabolism: 8, 16
- Biotin metabolism: 7, 9
- beta-Alanine metabolism: 7, 7
- Tryptophan metabolism: 7, 8
- Pentose and glucuronate interconversions: 7, 6
- Vitamin B6 metabolism: 7, 5
- Glucosinolate biosynthesis: 7, 2
- Steroid hormone biosynthesis: 7, 2
- Taurine and hypotaurine metabolism: 6, 6
- Aminobenzoate degradation: 6, 6
- Streptomycin biosynthesis: 6, 11
- Galactose metabolism: 6, 8
- Peptidoglycan biosynthesis: 6, 10
- Propanoate metabolism: 5, 7
- Benzoate degradation: 5, 6
- Selenocompound metabolism: 5, 12
- Nitrogen metabolism: 5, 6
- Lysine degradation: 5, 5
- Toluene degradation: 4, 4
- D-Glutamine and D-glutamate metabolism: 4, 5
- Steroid biosynthesis: 4, 1
- Primary bile acid biosynthesis: 4, 3
- Drug metabolism - cytochrome P450: 4, 5
- Sphingolipid metabolism: 4, 2
- Fluorobenzoate degradation: 3, 4
- Tyrosine metabolism: 3, 4
- Ascorbate and aldarate metabolism: 3, 3
- Lipoic acid metabolism: 3, 3
- fatty acid beta-oxidation II (peroxisome): 3, 1
- dTDP-3-acetamido-alpha-D-fucose biosynthesis: 3, 3
- alpha-Linolenic acid metabolism: 3, 1
- Nitrotoluene degradation: 3, 1
- Inositol phosphate metabolism: 3, 2
- Limonene and pinene degradation: 2, 2
- Caprolactam degradation: 2, 2
- Arachidonic acid metabolism: 2, 1
- D-Alanine metabolism: 2, 3
- Aminoacyl-tRNA biosynthesis: 2, 3
- molybdenum cofactor biosynthesis: 2, 4
- Carbon fixation in photosynthetic organisms: 2, 2
- Sulfur metabolism: 2, 2
- Butanoate metabolism: 2, 2
- Retinol metabolism: 2, 2
- Ether lipid metabolism: 2, 2
- Geraniol degradation: 2, 1
- Naphthalene degradation: 2, 1
- Synthesis and degradation of ketone bodies: 2, 2
- Steroid degradation: 2, 1
- capsaicin biosynthesis: 2, 0
- beta-alanine biosynthesis II: 1, 3
- Styrene degradation: 1, 2
- N-Glycan biosynthesis: 1, 2
- superpathway of cytosolic glycolysis (plants), pyruvate dehydrogenase and TCA cycle: 1, 4
- sulfide oxidation III (persulfide dioxygenase): 1, 1
- Clavulanic acid biosynthesis: 1, 1
- Kdo transfer to lipid IVA III (Chlamydia): 1, 1
- Biosynthesis of unsaturated fatty acids: 1, 6
- Biosynthesis of ansamycins: 1, 1
- mycinamicin biosynthesis: 1, 1
- C5-Branched dibasic acid metabolism: 1, 2
- pyruvate fermentation to acetate and lactate I: 1, 4
- Cyanoamino acid metabolism: 1, 1
- cyanate degradation: 1, 3
- Ethylbenzene degradation: 1, 1
- unsaturated, even numbered fatty acid beta-oxidation: 1, 1
- Glycosphingolipid biosynthesis - ganglio series: 1, 2
- Bisphenol degradation: 1, 1
- Polyketide sugar unit biosynthesis: 1, 1
- Phenylpropanoid biosynthesis: 1, 2
- Penicillin and cephalosporin biosynthesis: 1, 1
- Butirosin and neomycin biosynthesis: 1, 1
- superpathway of seleno-compound metabolism: 1, 1
- superpathway of (Kdo)2-lipid A biosynthesis: 1, 1
- enterobacterial common antigen biosynthesis: 1, 1
- Biosynthesis of vancomycin group antibiotics: 1, 1
- nitrate reduction I (denitrification): 1, 0
- nitrate reduction V (assimilatory): 1, 0
- nitrite-dependent anaerobic methane oxidation: 1, 0
- L-lysine biosynthesis I: 1, 0
- iron reduction and absorption: 1, 0
- L-valine degradation I: 1, 0
- nitrogen fixation II (flavodoxin): 1, 0

Biomass reaction Biomass Reaction: 0.4 Protein biosynthesis + 0.15 RNA transcription + 0.05 DNA replication + 0.05 Lipid + 0.2 Cofactor Pool + 20 H2O + 20 ATP => Biomass + 20 ADP + 20 Phosphate